One subsystem of EMBL GEMs Rhodospirillum centenum SW SW ATCC 51521, a genome-scale metabolic model of Rhodospirillum centenum SW SW ATCC 51521: 8 reactions and 9 genes.
The model file names no subsystems; reactions are grouped by the subsystem or pathway that their identifiers have in BiGG, VMH, KEGG or MetaCyc, so a group may be only a fragment of its pathway.

reaction | equation | compartment | EC | gene rule | PMID
Oxoglutarate dehydrogenase (dihydrolipoamide S-succinyltransferase) | CoA + S Succinyldihydrolipoamide -> Succinyl-CoA + Dihydrolipoamide | cytosol | 2.3.1.61 | WP_012567435.1 | -
Succinyl-CoA synthetase (ADP-forming) | ATP + CoA + Succinate <-> ADP + Phosphate + Succinyl-CoA | cytosol | 6.2.1.5 | WP_012567359.1 and WP_012567360.1 | -
Fumarase | Fumarate + H2O <-> L-Malate | cytosol | 4.2.1.2 | WP_012567046.1 | -
Malate dehydrogenase | L-Malate + NAD+ <-> H+ + NADH + Oxaloacetate | cytosol | 1.1.1.37 | WP_012568642.1 or WP_012569192.1 or WP_083759345.1 | -
Citrate synthase | Acetyl-CoA + H2O + Oxaloacetate -> Citrate + CoA + H+ | cytosol | 2.3.3.3 | WP_012566394.1 | -
Aconitase | Citrate <-> Isocitrate | cytosol | 4.2.1.3 | WP_012568501.1 | -
Aconitase (half-reaction B, Isocitrate hydro-lyase) | Cis-Aconitate + H2O <-> Isocitrate | cytosol | 4.2.1.3 | WP_012568501.1 | -
Aconitase (half-reaction A, Citrate hydro-lyase) | Citrate <-> Cis-Aconitate + H2O | cytosol | 4.2.1.3 | WP_012568501.1 | -

Subsystem: Citric Acid Cycle